MapMan bin: Protein modification > glycosylation > C-linked glycosylation
Species: Cenchrus purpureus
Database: MapMan bin assignment (PLAZA 5.0)
Identifier: 18.1.3
Parent bin: Protein modification > glycosylation
Child terms with annotated genes: Protein modification > glycosylation > C-linked glycosylation > C-glucosyltransferase (CGT) (13)

Protein modification > glycosylation > C-linked glycosylation > C-glucosyltransferase (CGT) (13):
GWHGAORA016519, GWHGAORA016527, GWHGAORA000208, GWHGAORA016525, GWHGAORA016526, GWHGAORA016518, GWHGAORA056726, GWHGAORA056725, GWHGAORA000238, GWHGAORA032184, GWHGAORA041812, GWHGAORA033533, GWHGAORA016517
